Lipoprotein biosynthesis (N-acyl transfer) in Corynebacterium suranareeae

Class: Protein modification. Proteins placed by automatic annotation (unreviewed entries).

Member: apolipoprotein N-acyltransferase (EC 2.3.1.269). Genes: lnt (N24_1572, A0A160PQJ6)
  N-terminal S-1,2-diacyl-sn-glyceryl-L-cysteinyl-[lipoprotein] + a glycerophospholipid = N-acyl-S-1,2-diacyl-sn-glyceryl-L-cysteinyl-[lipoprotein] + a 2-acyl-sn-glycero-3-phospholipid + H(+) [RHEA:48228]
